AMP biosynthesis via salvage pathway in Salinicoccus kekensis

Class: Purine metabolism. Proteins placed by automatic annotation (unreviewed entries).

Sub-pathway: AMP from ADP
Step 1 of 1: adenylate kinase (EC 2.7.4.3). Genes: adk (SAMN05878391_1593, A0A285UKG7)
  AMP + ATP = 2 ADP [RHEA:12973]

Sub-pathway: AMP from adenine
Step 1 of 1: adenine phosphoribosyltransferase (EC 2.4.2.7). Genes: apt (SAMN05878391_0392, A0A285U8X6)
  AMP + diphosphate = 5-phospho-alpha-D-ribose 1-diphosphate + adenine [RHEA:16609]
